Entner-Doudoroff pathway in Falsigemmobacter faecalis

Class: Carbohydrate metabolism. Proteins placed by automatic annotation (unreviewed entries).

Member: phosphogluconate dehydratase (EC 4.2.1.12). Genes: edd (EG244_09620, A0A3P3DKQ7)
  6-phospho-D-gluconate = 2-dehydro-3-deoxy-6-phospho-D-gluconate + H2O [RHEA:17277]
